5-phospho-alpha-D-ribose 1-diphosphate biosynthesis in Bacillus methanolicus MGA3

Class: Metabolic intermediate biosynthesis. Proteins placed by automatic annotation (unreviewed entries).

Sub-pathway: 5-phospho-alpha-D-ribose 1-diphosphate from D-ribose 5-phosphate (route I)
Step 1 of 1: ribose-phosphate diphosphokinase (EC 2.7.6.1). Genes: prs (BMMGA3_00295, I3EC35)
  D-ribose 5-phosphate + ATP = 5-phospho-alpha-D-ribose 1-diphosphate + AMP + H(+) [RHEA:15609]

Not placed at a step:
Member: phosphopentomutase (EC 5.4.2.7). Genes: deoB (BMMGA3_11100, I3EA53)
  alpha-D-ribose 1-phosphate = D-ribose 5-phosphate [RHEA:18793]
  2-deoxy-alpha-D-ribose 1-phosphate = 2-deoxy-D-ribose 5-phosphate [RHEA:27658]
